MapMan bin: Lipid metabolism > lipid trafficking > endoplasmic reticulum-plastid lipid transfer > phospholipid transverse translocation
Species: Olea europaea
Database: MapMan bin assignment (PLAZA 5.0)
Identifier: 5.8.2.1
Parent bin: Lipid metabolism > lipid trafficking > endoplasmic reticulum-plastid lipid transfer
Child terms with annotated genes: Lipid metabolism > lipid trafficking > endoplasmic reticulum-plastid lipid transfer > phospholipid transverse translocation > ALA-ALIS flippase complex (22); Lipid metabolism > lipid trafficking > endoplasmic reticulum-plastid lipid transfer > phospholipid transverse translocation > phospholipid scramblase (1)

Lipid metabolism > lipid trafficking > endoplasmic reticulum-plastid lipid transfer > phospholipid transverse translocation > ALA-ALIS flippase complex (22):
- Oeu000485.1
- Oeu002793.1
- Oeu004349.1
- Oeu004714.1
- Oeu005063.1
- Oeu007828.1
- Oeu008945.1
- Oeu011715.3
- Oeu013058.1
- Oeu024011.4
- Oeu024122.1
- Oeu025999.1
- Oeu042525.1
- Oeu044191.1
- Oeu044397.1
- Oeu044399.1
- Oeu044544.2
- Oeu048995.1
- Oeu053660.3
- Oeu054550.1
- Oeu058673.1
- Oeu062925.1

Lipid metabolism > lipid trafficking > endoplasmic reticulum-plastid lipid transfer > phospholipid transverse translocation > phospholipid scramblase (1):
- Oeu014983.2
